Organism: Rhizobium gallicum bv. gallicum R602sp. Proteins placed by automatic annotation (unreviewed entries).

Sub-pathway: dimethylallyl diphosphate from (2E)-4-hydroxy-3-methylbutenyl diphosphate
Step 1 of 1: 4-hydroxy-3-methylbut-2-enyl diphosphate reductase (EC 1.17.7.4). Genes: ispH (RGR602_CH01007, A0A0B4X1B6)
  dimethylallyl diphosphate + 2 oxidized [2Fe-2S]-[ferredoxin] + H2O = (2E)-4-hydroxy-3-methylbut-2-enyl diphosphate + 2 reduced [2Fe-2S]-[ferredoxin] + 2 H(+) [RHEA:24825]
  isopentenyl diphosphate + 2 oxidized [2Fe-2S]-[ferredoxin] + H2O = (2E)-4-hydroxy-3-methylbut-2-enyl diphosphate + 2 reduced [2Fe-2S]-[ferredoxin] + 2 H(+) [RHEA:24488]

Pathway: dimethylallyl diphosphate biosynthesis (isoprenoid biosynthesis) in Rhizobium gallicum bv. gallicum R602sp.
